Pathway: Gap junction - Phaethon lepturus (White-tailed tropicbird)
KEGG pathway plet04540
Organism: Phaethon lepturus (White-tailed tropicbird) (Eukaryotes > Animals > Birds > other Neoaves)
Derived from the reference map by orthology, which does not show that the pathway is active here.
Class: Cellular Processes > Cellular community - eukaryotes

[Interactions and regulation (reference wiring, genes placed by orthology)]
LPAR1 is linked to 1-Acyl-sn-glycerol 3-phosphate (relation type not given).
LPAR1 activates 104614911 [GNAI]/104622035 [GNAI].
104614911 [GNAI]/104622035 [GNAI] activates HRAS/NRAS/104615251 [KRAS].
HRAS/NRAS/104615251 [KRAS] activates RAF1.
RAF1 activates MAP2K2/104615077 [MAP2K1].
MAP2K2/104615077 [MAP2K1] activates MAPK1.
MAPK1 inhibits GJA1/GJD2 by phosphorylation.
GJA1/GJD2 binds GJA1/GJD2 and TJP1.
GJA1 binds GJA1.
PDGFA/PDGFB/PDGFC activates EGFR/PDGFRA/PDGFRB.
EGFR/PDGFRA/PDGFRB activates GRB2 and SRC.
GRB2 activates SOS2/SOS1.
SOS2/SOS1 activates HRAS/NRAS/104615251 [KRAS].
SRC activates MAP3K2.
SRC acts indirectly on GJA1/GJD2.
MAP3K2 activates MAP2K5.
CSNK1D activates GJA1 by phosphorylation.
GJA1 binds 104615178 [TUBA]/104617597 [TUBA]/104628582 [TUBA] and TUBB4B group (TUBB4B, 104618392 [TUBB], 104622860 [TUBB], 104624794 [TUBB]).
ADRB1 is linked to L-Noradrenaline (relation type not given).
CDK1 inhibits GJA1/GJD2 by phosphorylation.
DRD1 is linked to Dopamine (relation type not given).
DRD2 is linked to Dopamine (relation type not given).
DRD2 activates 104614911 [GNAI]/104622035 [GNAI].
104614911 [GNAI]/104622035 [GNAI] inhibits ADCY5 group (ADCY5, ADCY7, ADCY8, ADCY9, 104617889 [ADCY2]).
ADCY5 group is linked to 104618045 [PKA] via 3',5'-Cyclic AMP.
104618045 [PKA] acts indirectly on GJA1/GJD2.
HTR2C/HTR2B/HTR2A is linked to Serotonin (relation type not given).
HTR2C/HTR2B/HTR2A activates GNA11/104625284 [GNAQ]/104621898 [GNAQ].
GNA11/104625284 [GNAQ]/104621898 [GNAQ] activates PLCB4/PLCB1/PLCB2.
PLCB4/PLCB1/PLCB2 is linked to 104621330 [PRKCA] via Diacylglycerol.
PLCB4/PLCB1/PLCB2 is linked to ITPR1/104628694 [ITPR3] via D-myo-Inositol 1,4,5-trisphosphate.
104621330 [PRKCA] acts indirectly on GJA1/GJD2.
ITPR1/104628694 [ITPR3] is linked to 104621330 [PRKCA] via Calcium cation.
104623282 [GRM1] is linked to L-Glutamate (relation type not given).
104623282 [GRM1] activates GNA11/104625284 [GNAQ]/104621898 [GNAQ].
GUCY1A1/GUCY1B1/104627983 [GUCY1B] is linked to Nitric oxide (relation type not given).

[Genes]
GJA1 (104622220): gap junction alpha-1 protein [K07372]
GJD2 (104620153): gap junction delta-2 protein [K07373]
LPAR1 (104616600): lysophosphatidic acid receptor 1 [K04289]
104614911: guanine nucleotide-binding protein G(i) subunit alpha-1 [K04630]
104622035: guanine nucleotide-binding protein G(k) subunit alpha [K04630]
PDGFA (104615870): platelet-derived growth factor subunit A [K04359]
PDGFB (104615577): platelet-derived growth factor subunit B [K17386]
PDGFC (104615766): platelet-derived growth factor C [K05450]
PDGFRA (104623117): platelet-derived growth factor receptor alpha [K04363; EC 2.7.10.1]
PDGFRB (104627578): platelet-derived growth factor receptor beta [K05089; EC 2.7.10.1]
EGFR (104616401): epidermal growth factor receptor [K04361; EC 2.7.10.1]
GRB2 (104615527): growth factor receptor-bound protein 2 isoform X1 [K04364]
SOS2 (104621852): son of sevenless homolog 2 [K03099]
SOS1 (104619209): son of sevenless homolog 1 [K03099]
HRAS (104623545): GTPase HRas [K02833]
104615251: GTPase KRas [K07827]
NRAS (104617220): GTPase NRas [K07828]
RAF1 (104627321): RAF proto-oncogene serine/threonine-protein kinase isoform X1 [K04366; EC 2.7.11.1]
104615077: dual specificity mitogen-activated protein kinase kinase 1 [K04368; EC 2.7.12.2]
MAP2K2 (104625875): dual specificity mitogen-activated protein kinase kinase 2 [K04369; EC 2.7.12.2]
MAPK1 (104626425): mitogen-activated protein kinase 1 [K04371; EC 2.7.11.24]
SRC (104622411): proto-oncogene tyrosine-protein kinase Src [K05704; EC 2.7.10.2]
MAP3K2 (104613902): mitogen-activated protein kinase kinase kinase 2 [K04420; EC 2.7.11.25]
MAP2K5 (104620678): dual specificity mitogen-activated protein kinase kinase 5 [K04463; EC 2.7.12.2]
104615178: tubulin alpha-4 chain [K07374]
104617597: tubulin alpha-3 chain isoform X1 [K07374]
104628582: tubulin alpha-8 chain [K07374]
TUBB4B (104625544): tubulin beta-4B chain isoform X1 [K07375]
104618392: tubulin beta-7 chain [K07375]
104622860: tubulin beta-6 chain [K07375]
104624794: tubulin beta-5 chain [K07375]
CSNK1D (104617288): casein kinase I isoform delta [K08959; EC 2.7.11.1]
CDK1 (104628265): cyclin-dependent kinase 1 isoform X1 [K02087; EC 2.7.11.22, 2.7.11.23]
TJP1 (104627575): tight junction protein ZO-1 isoform X1 [K05701]
ADRB1 (104621128): beta-1 adrenergic receptor [K04141]
DRD1 (104616146): D(1A) dopamine receptor [K04144]
DRD2 (104627469): D(2) dopamine receptor isoform X1 [K04145]
104617889: adenylate cyclase type 2-like [K08042; EC 4.6.1.1]
ADCY5 (104625212): adenylate cyclase type 5 [K08045; EC 4.6.1.1]
ADCY7 (104617349): adenylate cyclase type 7 [K08047; EC 4.6.1.1]
ADCY8 (104619139): adenylate cyclase type 8 [K08048; EC 4.6.1.1]
ADCY9 (104620463): LOW QUALITY PROTEIN: adenylate cyclase type 9 [K08049; EC 4.6.1.1]
104618045: cAMP-dependent protein kinase catalytic subunit beta [K04345; EC 2.7.11.11]
HTR2C (104625024): 5-hydroxytryptamine receptor 2C [K04157]
HTR2B (104622505): 5-hydroxytryptamine receptor 2B [K04157]
HTR2A (104615112): 5-hydroxytryptamine receptor 2A [K04157]
104623282: metabotropic glutamate receptor 1-like [K04603]
GNA11 (104615213): guanine nucleotide-binding protein subunit alpha-11 isoform X1 [K04635]
104625284: LOW QUALITY PROTEIN: guanine nucleotide-binding protein G(q) subunit alpha-like [K04634]
104621898: guanine nucleotide-binding protein G(q) subunit alpha [K04634]
PLCB4 (104617236): 1-phosphatidylinositol 4,5-bisphosphate phosphodiesterase beta-4 isoform X1 [K05858; EC 3.1.4.11]
PLCB1 (104622838): 1-phosphatidylinositol 4,5-bisphosphate phosphodiesterase beta-1 [K05858; EC 3.1.4.11]
PLCB2 (104628734): 1-phosphatidylinositol 4,5-bisphosphate phosphodiesterase beta-2 [K05858; EC 3.1.4.11]
ITPR1 (104619233): inositol 1,4,5-trisphosphate receptor type 1 [K04958]
104628694: LOW QUALITY PROTEIN: inositol 1,4,5-trisphosphate receptor type 3-like [K04960]
104621330: protein kinase C alpha type [K02677; EC 2.7.11.13]
GUCY1A1 (104621963): guanylate cyclase soluble subunit alpha-3 [K12318; EC 4.6.1.2]
GUCY1B1 (104620502): guanylate cyclase soluble subunit beta-1 isoform X1 [K12319; EC 4.6.1.2]
104627983: guanylate cyclase soluble subunit beta-2-like [K12319; EC 4.6.1.2]
